MapMan bin: Cell cycle organisation > cytokinesis > endoplasmic reticulum (ER) reorganisation > regulatory E3 ubiquitin protein ligase (LUNAPARK)
Species: Medicago truncatula
Database: MapMan bin assignment (PLAZA 5.0)
Identifier: 13.4.5.3
Parent bin: Cell cycle organisation > cytokinesis > endoplasmic reticulum (ER) reorganisation

Genes assigned to this bin (2):
- Medtr3g108690
- Medtr1g010010
